Organism: Streptomyces roseochromogenus subsp. oscitans DS 12.976. Proteins placed by automatic annotation (unreviewed entries).

Sub-pathway: (S)-tetrahydrodipicolinate from L-aspartate
Step 1 of 4: aspartate kinase (EC 2.7.2.4). Genes: M878_19830 (V6KCA6)
  L-aspartate + ATP = 4-phospho-L-aspartate + ADP [RHEA:23776]
Step 2 of 4: aspartate-semialdehyde dehydrogenase (EC 1.2.1.11). Genes: asd (M878_29935, V6JY25), asd (M878_19825, V6KLD6)
  L-aspartate 4-semialdehyde + phosphate + NADP(+) = 4-phospho-L-aspartate + NADPH + H(+) [RHEA:24284]
Step 3 of 4: 4-hydroxy-tetrahydrodipicolinate synthase (EC 4.3.3.7). Genes: dapA (M878_34755, V6JRI7), dapA (M878_11540, V6KPK0)
  L-aspartate 4-semialdehyde + pyruvate = (2S,4S)-4-hydroxy-2,3,4,5-tetrahydrodipicolinate + H2O + H(+) [RHEA:34171]
Step 4 of 4: 4-hydroxy-tetrahydrodipicolinate reductase (EC 1.17.1.8). Genes: dapB (M878_11565, V6KYQ7)
  (S)-2,3,4,5-tetrahydrodipicolinate + NAD(+) + H2O = (2S,4S)-4-hydroxy-2,3,4,5-tetrahydrodipicolinate + NADH + H(+) [RHEA:35323]
  (S)-2,3,4,5-tetrahydrodipicolinate + NADP(+) + H2O = (2S,4S)-4-hydroxy-2,3,4,5-tetrahydrodipicolinate + NADPH + H(+) [RHEA:35331]

Sub-pathway: LL-2,6-diaminopimelate from (S)-tetrahydrodipicolinate (succinylase route)
Step 1 of 3: 2,3,4,5-tetrahydropyridine-2,6-dicarboxylate N-succinyltransferase (EC 2.3.1.117). Genes: dapD (M878_34745, V6JRA7)
  (S)-2,3,4,5-tetrahydrodipicolinate + succinyl-CoA + H2O = (S)-2-succinylamino-6-oxoheptanedioate + CoA [RHEA:17325]

Sub-pathway: DL-2,6-diaminopimelate from LL-2,6-diaminopimelate
Step 1 of 1: diaminopimelate epimerase (EC 5.1.1.7). Genes: dapF (M878_46240, V6JDX6), dapF (M878_46270, V6JM49), dapF (M878_28865, V6K938), dapF (M878_10950, V6KQ26)
  (2S,6S)-2,6-diaminopimelate = meso-2,6-diaminopimelate [RHEA:15393]

Sub-pathway: L-lysine from DL-2,6-diaminopimelate
Step 1 of 1: diaminopimelate decarboxylase (EC 4.1.1.20). Genes: lysA (M878_19625, V6KET9), lysA (M878_13745, V6KM01)
  meso-2,6-diaminopimelate + H(+) = L-lysine + CO2 [RHEA:15101]

Pathway: L-lysine biosynthesis via DAP pathway (amino-acid biosynthesis) in Streptomyces roseochromogenus subsp. oscitans DS 12.976.
